A KEGG organism pathway
Organism: Alloalcanivorax dieselolei (Prokaryotes > Bacteria > other Gammaproteobacteria > Alloalcanivorax)
Genes are placed on KEGG's reference pathway by orthology. The organism may not use every step.

Reaction sequence 1
1) Nitrate => Nitrite. Nitrite + Acceptor + H2O <=> Nitrate + Reduced acceptor (R00798, EC 1.7.99.-). Catalysed by nitrate reductase / nitrite oxidoreductase, alpha subunit: narG (B5T_03059); nitrate reductase / nitrite oxidoreductase, beta subunit: B5T_03060; assimilatory nitrate reductase catalytic subunit: napA2 (B5T_00602); nitrate reductase gamma subunit: narI (B5T_03062). Alternatively: Nitrate + Hydroquinone <=> Nitrite + Quinone + H2O (R09497, EC 1.7.5.1). Catalysed by nitrate reductase / nitrite oxidoreductase, alpha subunit: narG; nitrate reductase / nitrite oxidoreductase, beta subunit: B5T_03060; nitrate reductase gamma subunit: narI.
2) Nitrite => Ammonia. Ammonia + 3 NAD+ + 2 H2O <=> Nitrite + 3 NADH + 3 H+ (R00787, EC 1.7.1.15). Catalysed by nitrite reductase (NADH) large subunit: B5T_00601, nirB (B5T_02716); nitrite reductase (NADH) small subunit: nirD (B5T_02715).

Reaction sequence 2
1) Nitrate <=> Nitrite. Reaction R00798 (narG, B5T_03060, napA2, narI), as in step 1 of reaction sequence 1.
2) Nitrite => Nitric oxide. Nitric oxide + H2O + Ferricytochrome c <=> Nitrite + Ferrocytochrome c + H+ (R00783, EC 1.7.2.1). Catalysed by nitrite reductase (NO-forming): B5T_01320. Alternatively: Nitric oxide + H2O + Oxidized azurin <=> Nitrite + Reduced azurin + H+ (R00785, EC 1.7.2.1). Catalysed by nitrite reductase (NO-forming): B5T_01320.
3) Nitric oxide => Nitrous oxide. 2 Nitric oxide + 2 Ferrocytochrome c + 2 H+ <=> Nitrous oxide + 2 Ferricytochrome c + H2O (R00294, EC 1.7.2.5). Catalysed by nitric oxide reductase subunit B: B5T_03073.
4) Nitrous oxide => Nitrogen. Nitrogen + 2 Ferricytochrome c + H2O <=> Nitrous oxide + 2 Ferrocytochrome c + 2 H+ (R02804, EC 1.7.2.4). Catalysed by nitrous-oxide reductase: nosZ (B5T_04283).

Further reactions
  Ammonia => L-Glutamine. ATP + L-Glutamate + Ammonia <=> ADP + Orthophosphate + L-Glutamine (R00253, EC 6.3.1.2). Catalysed by glutamine synthetase: glnA (B5T_00621).
  L-Glutamate <=> Ammonia. L-Glutamate + NADP+ + H2O <=> 2-Oxoglutarate + Ammonia + NADPH + H+ (R00248, EC 1.4.1.13, 1.4.1.4). Catalysed by glutamate dehydrogenase (NADP+): B5T_04438; glutamate synthase (NADPH) large chain: gltB (B5T_03966); glutamate synthase (NADPH) small chain: gltD (B5T_03965).
  L-Glutamine => L-Glutamate. 2 L-Glutamate + NADP+ <=> L-Glutamine + 2-Oxoglutarate + NADPH + H+ (R00114, EC 1.4.1.13). Catalysed by glutamate synthase (NADPH) large chain: gltB; glutamate synthase (NADPH) small chain: gltD.
  CO2 => HCO3-. HCO3- + H+ <=> CO2 + H2O (R10092, EC 4.2.1.1). Catalysed by carbonic anhydrase: yadF (B5T_04106).
  HCO3- + Cyanate => Carbamate. Cyanate + H+ + HCO3- <=> CO2 + Carbamate (R03546, EC 4.2.1.104). Catalysed by cyanate lyase: cynS (B5T_01096), cynS (B5T_02840).
  2-Nitropropane => Nitrite. Ethylnitronate + Oxygen + Reduced FMN <=> Acetaldehyde + Nitrite + FMN + H2O (R00025, EC 1.13.12.16). Catalysed by nitronate monooxygenase: B5T_01525, B5T_01859, B5T_03045, B5T_03380, B5T_04157.
  Formamide => Ammonia + Formate. Formamide + H2O <=> Formate + Ammonia (R00524, EC 3.5.1.49). Catalysed by formamidase: fmdA (B5T_01055), amiF (B5T_00747).
  Nitrile => Ammonia. Nitrile + 2 H2O <=> Carboxylate + Ammonia (R00540, EC 3.5.5.1). Catalysed by nitrilase: B5T_01628, B5T_02898.

Other genes on the map
  narK (B5T_00599): High affinity nitrate/nitrite transporter transmembrane protein [K02575]
  B5T_03058: Nitrate transporter [K02575]
  nrtC (B5T_01563): Nitrate transport ATP-binding protein [K15576]
  nrtB (B5T_01564): ABC transporter, permease protein [K15577]
  nasD (B5T_01565): Nitrate transporter ATPase component NasD [K15578; EC 7.3.2.4]

Compounds on the reference map, across all species
Oxygen; CO2; Ammonia; L-Glutamate; Formate; L-Glutamine; Nitrite; Carbamoyl phosphate; Hydroxylamine; Nitrate; HCO3-; Formamide; Nitric oxide; Nitrogen; Nitrile; Nitrous oxide; Cyanate; Carbamate; Hydrazine; Nitroalkane

The pathway described above: Nitrogen metabolism - Alloalcanivorax dieselolei
KEGG pathway adi00910
Class: Metabolism > Energy metabolism

The biological process of the nitrogen cycle is a complex interplay among many microorganisms catalyzing different reactions, where nitrogen is found in various oxidation states ranging from +5 in nitrate to -3 in ammonia. The core nitrogen cycle involves four reduction pathways and two oxidation pathways. Nitrogen fixation is the process of reducing atmospheric molecular nitrogen to ammonia, a biologically useful reduced form incorporated into amino acids and other vital compounds. The ability of fixing atmospheric nitrogen by the nitrogenase enzyme complex is present in restricted prokaryotes (diazotrophs). The other reduction pathways are assimilatory nitrate reduction and dissimilatory nitrate reduction both for conversion to ammonia, and denitrification. Denitrification is a respiration in which nitrate or nitrite is reduced as a terminal electron acceptor under low oxygen or anoxic conditions, producing gaseous nitrogen compounds (N2, NO and N2O) to the atmosphere. The two oxidation pathways are nitrification and anaerobic ammonium oxidation (anammox). Nitrification is the oxidation of ammonia (NH3) with oxygen into nitrite followed by the oxidation of nitrite into nitrate. The first step is performed by ammonia-oxidizing microorganisms (e.g., Nitrosomonas and Nitrosococcus) and the second step by nitrite-oxidizing microorganisms (e.g., Nitrobacter). Anammox is a biochemical process of oxidizing ammonium (NH4+) into dinitrogen gas (N2) using nitrite as an electron acceptor. It occurs in the anammoxosome, a membrane bound compartment inside the cytoplasm, of anammox bacteria (e.g., Planctomycetes).

Modules complete in this genome
  Dissimilatory nitrate reduction, nitrate => ammonia (M00530)

Related pathways
  Arginine biosynthesis; Alanine, aspartate and glutamate metabolism; Cyanoamino acid metabolism; Glyoxylate and dicarboxylate metabolism; Methane metabolism; Other carbon fixation pathways
